MapMan bin: Protein translocation > peroxisome > importomer translocation system > receptor polyubiquitination system > component Pex2
Species: Zostera marina
Database: MapMan bin assignment (PLAZA 5.0)
Identifier: 23.4.1.4.1
Parent bin: Protein translocation > peroxisome > importomer translocation system > receptor polyubiquitination system

Genes assigned to this bin (1):
- Zosma04g03360
